Sec pathway in Candidatus Phytoplasma australiense

Genome GCA_000069925.1 (Mycoplasmota); 5 of 9 orthologous groups present.

- SecA, Preprotein translocase subunit SecA (COG0653): PA0551 (CAM11885.1, 832 aa)
- SecY, Preprotein translocase subunit SecY (COG0201): PA0567 (CAM11901.1, 415 aa)
- Srp, Signal recognition particle GTPase Srp/Ffh (COG0541): PA0826 (CAM12160.1, 453 aa)
- FtsY, Signal recognition particle GTPase FtsY (COG0552): PA0827 (CAM12161.1, 331 aa)
- YidC, Membrane protein insertase Oxa1/YidC/SpoIIIJ (COG0706): PA0675 (CAM12009.1, 471 aa)
Not found in this genome: SecB (COG1952), SecE (COG0690), SecG (COG1314), Oxa1 (COG1422)
